Glycerolipid metabolism - Pseudothermotoga thermarum
KEGG pathway tta00561
Organism: Pseudothermotoga thermarum (Prokaryotes > Bacteria > Thermotogota > Pseudothermotoga)
Projected from a reference pathway through KEGG orthologs, so not all of it need apply to this organism.
Only part of this genome's gene assignments is listed here.
Class: Metabolism > Lipid metabolism

Reactions
* Glycerol => sn-Glycerol 3-phosphate. ATP + Glycerol <=> ADP + sn-Glycerol 3-phosphate (R00847, EC 2.7.1.30). Catalysed by glycerol kinase: Theth_0993.
* Diglucosyldiacylglycerol => Glycerophosphoglycoglycerolipid. Phosphatidylglycerol + Diglucosyldiacylglycerol <=> 1,2-Diacyl-sn-glycerol + Glycerophosphoglycoglycerolipid (R05081, EC 2.7.8.20). Catalysed by lipoteichoic acid synthase: Theth_0447.
* alpha-Kojibiosyldiacylglycerol => Glycerophosphoglycoglycerolipid. Phosphatidylglycerol + alpha-Kojibiosyldiacylglycerol <=> 1,2-Diacyl-sn-glycerol + Glycerophosphoglycoglycerolipid (R10849, EC 2.7.8.20). Catalysed by lipoteichoic acid synthase: Theth_0447.
* D-Glycerate => 2-Phospho-D-glycerate. D-Glycerate + ATP <=> 2-Phospho-D-glycerate + ADP (R08572, EC 2.7.1.165). Catalysed by glycerate 2-kinase: Theth_1383.
